Organism: Mus musculus (translated from human by orthology)

Regulation collected from pathway and interaction resources:
1. Creb1 (Cyclic AMP-responsive element-binding protein 1) activates [this gene product] [SPIKE; PMID 20864035]
2. Ar (Androgen receptor) regulates transcription of [this gene product] [HTRIdb; PMID 20610535]
3. Binding partners, no direction known: Crk [DOMINO, SPIKE; PMID 17474147]; Grb2 [DOMINO, SPIKE; PMID 17474147]; Nck1 [DOMINO, SPIKE; PMID 17474147]; Plcg1 [DOMINO, InnateDB, SPIKE; PMID 17474147]

Target: Aff2
Identifier: O55112
Protein name: AF4/FMR2 family member 2